Organism: Gracilibacillus kekensis. Proteins placed by automatic annotation (unreviewed entries).

Sub-pathway: 2-dehydro-3-deoxy-D-gluconate from pectin
Step 4 of 5: 5-dehydro-4-deoxy-D-glucuronate isomerase (EC 5.3.1.17). Genes: kduI (SAMN05216179_0846, A0A1M7KUD4)
  5-dehydro-4-deoxy-D-glucuronate = 3-deoxy-D-glycero-2,5-hexodiulosonate [RHEA:23896]

Pathway: pectin degradation (glycan metabolism) in Gracilibacillus kekensis.
